A KEGG organism pathway
Organism: Rhizobium sp. Kim5 (Prokaryotes > Bacteria > Alphaproteobacteria > Rhizobium)
Projected from a reference pathway through KEGG orthologs, so not all of it need apply to this organism.

Reaction sequence 1 (genes listed for only part of it)
1) L-Lysine <=> D-Lysine. Reaction R00460. No gene is listed for this step.
2) D-Lysine <=> 6-Amino-2-oxohexanoate (R13034). Catalysed by D-lysine oxidase: Kim5_CH00851.
3) 6-Amino-2-oxohexanoate => Delta1-Piperideine-2-carboxylate. 6-Amino-2-oxohexanoate <=> Delta1-Piperideine-2-carboxylate + H2O (R04175). Non-enzymatic.
4) Delta1-Piperideine-2-carboxylate => L-Pipecolate. L-Pipecolate + NADP+ <=> Delta1-Piperideine-2-carboxylate + NADPH + H+ (R02203, EC 1.5.1.21). Catalysed by delta1-piperideine-2-carboxylate reductase: Kim5_CH01332.
5) L-Pipecolate => (S)-2,3,4,5-Tetrahydropyridine-2-carboxylate. (S)-2,3,4,5-Tetrahydropyridine-2-carboxylate <=> L-Pipecolate (R08414). Catalysed by L-pipecolate oxidase: Kim5_CH04419.
6) (S)-2,3,4,5-Tetrahydropyridine-2-carboxylate => L-2-Aminoadipate 6-semialdehyde. Reaction R02317. No gene is listed for this step.
7) L-2-Aminoadipate 6-semialdehyde <=> L-2-Aminoadipate (R13037). Catalysed by L-aminoadipate-semialdehyde dehydrogenase: Kim5_CH04420.
8) L-2-Aminoadipate <=> 2-Oxoadipate. Reaction R01939. No gene is listed for this step.
9) 2-Oxoadipate => (R)-2-Hydroxyglutarate. 2-Oxoadipate + Oxygen <=> (R)-2-Hydroxyglutarate + CO2 (R13011, EC 1.13.11.93). Catalysed by 2-oxoadipate dioxygenase/decarboxylase: Kim5_CH04418.
10) (R)-2-Hydroxyglutarate <=> 2-Oxoglutarate (R13036, EC 1.1.-.-). Catalysed by (R)-2-hydroxyglutarate dehydrogenase: Kim5_PC00322.
11) 2-Oxoglutarate => Succinate. Reaction R12216. No gene is listed for this step.

Further reactions
- 5-Oxopentanoate <=> Glutarate. 5-Oxopentanoate + NAD+ + H2O <=> Glutarate + NADH + H+ (R02401, EC 1.2.1.20). Catalysed by succinate-semialdehyde dehydrogenase / glutarate-semialdehyde dehydrogenase: gabD-1 (Kim5_CH00105), gabD-2 (Kim5_PA00162), Kim5_CH02256, Kim5_PC00333, Kim5_PC00533, Kim5_PD00035.
- Glutarate => Glutaryl-CoA. Glutarate + Succinyl-CoA <=> Glutaryl-CoA + Succinate (R13035, EC 2.8.3.-). Catalysed by glutaryl-CoA transferase: Kim5_CH03093.
- Glutaryl-CoA => Crotonoyl-CoA. Glutaryl-CoA + Electron-transferring flavoprotein <=> Crotonoyl-CoA + Reduced electron-transferring flavoprotein + CO2 (R02488, EC 1.3.8.6). Catalysed by glutaryl-CoA dehydrogenase: gcdH-1 (Kim5_CH02332), gcdH-2 (Kim5_PB00253).
- Crotonoyl-CoA => (S)-3-Hydroxybutanoyl-CoA. (S)-3-Hydroxybutanoyl-CoA <=> Crotonoyl-CoA + H2O (R03026, EC 4.2.1.17). Catalysed by enoyl-CoA hydratase: fadB (Kim5_CH00375); 3-hydroxyacyl-CoA dehydrogenase / enoyl-CoA hydratase / 3-hydroxybutyryl-CoA epimerase: fadJ (Kim5_CH00593).
- (S)-3-Hydroxybutanoyl-CoA <=> Acetoacetyl-CoA. (S)-3-Hydroxybutanoyl-CoA + NAD+ <=> Acetoacetyl-CoA + NADH + H+ (R01975, EC 1.1.1.35). Catalysed by 3-hydroxyacyl-CoA dehydrogenase / enoyl-CoA hydratase / 3-hydroxybutyryl-CoA epimerase: fadJ.
- Acetoacetyl-CoA => Acetyl-CoA. 2 Acetyl-CoA <=> CoA + Acetoacetyl-CoA (R00238, EC 2.3.1.9). Catalysed by acetyl-CoA C-acetyltransferase: fadA (Kim5_CH00592), phbA (Kim5_CH04384), vraB (Kim5_PC00023), Kim5_PD00068.
- [Dihydrolipoyllysine-residue succinyltransferase] S-glutaryldihydrolipoyllysine => Glutaryl-CoA. Glutaryl-CoA + Enzyme N6-(dihydrolipoyl)lysine <=> CoA + [Dihydrolipoyllysine-residue succinyltransferase] S-glutaryldihydrolipoyllysine (R02571, EC 2.3.1.61). Catalysed by 2-oxoglutarate dehydrogenase E2 component (dihydrolipoamide succinyltransferase): sucB (Kim5_CH04246).
- Enzyme N6-(dihydrolipoyl)lysine => Enzyme N6-(lipoyl)lysine. Enzyme N6-(dihydrolipoyl)lysine + NAD+ <=> Enzyme N6-(lipoyl)lysine + NADH + H+ (R07618, EC 1.8.1.4). Catalysed by dihydrolipoyl dehydrogenase: lpdA (Kim5_CH02095), Kim5_CH04241, lpdV (Kim5_PD00073).
- 5-Aminopentanal => 5-Aminopentanoate. 5-Aminopentanal + NAD+ + H2O <=> 5-Aminopentanoate + NADH + H+ (R12215, EC 1.2.1.19). Catalysed by aminobutyraldehyde dehydrogenase: prr-1 (Kim5_CH04027), prr-2 (Kim5_PD00138).
- L-Lysine <=> (3S)-3,6-Diaminohexanoate (R00461, EC 5.4.3.2). Catalysed by lysine 2,3-aminomutase: kamA (Kim5_CH04407).
- (S)-5-Amino-3-oxohexanoic acid => Acetoacetate + L-3-Aminobutyryl-CoA. (S)-5-Amino-3-oxohexanoic acid + Acetyl-CoA <=> L-3-Aminobutyryl-CoA + Acetoacetate (R10564, EC 2.3.1.247). Catalysed by 3-keto-5-aminohexanoate cleavage enzyme: Kim5_PD00144.
- D-Lysine <=> 6-Amino-2-oxohexanoate. D-Lysine + 2-Oxo acid <=> 6-Amino-2-oxohexanoate + D-Amino acid (R02851, EC 2.6.1.21). Catalysed by D-alanine transaminase: dat (Kim5_CH02117).
- L-Hydroxylysine => 5-Phosphooxy-L-lysine. GTP + L-Hydroxylysine <=> GDP + 5-Phosphooxy-L-lysine (R03378, EC 2.7.1.81). Catalysed by hydroxylysine kinase: Kim5_PC00528.
- 4-Trimethylammoniobutanal => 4-Trimethylammoniobutanoate. 4-Trimethylammoniobutanal + NAD+ + H2O <=> 4-Trimethylammoniobutanoate + NADH + H+ (R03283, EC 1.2.1.3). Catalysed by aldehyde dehydrogenase (NAD+): Kim5_PC00331, Kim5_PC00537.

Compounds on the reference map, across all species
Acetyl-CoA; 2-Oxoglutarate; Glycine; Succinate; L-Lysine; Thiamin diphosphate; Butanoyl-CoA; Acetoacetate; 2-Oxoadipate; Acetoacetyl-CoA; L-Pipecolate; 5-Aminopentanoate; N6-(L-1,3-Dicarboxypropyl)-L-lysine; (S)-2,3,4,5-Tetrahydropyridine-2-carboxylate; Carnitine; Glutarate; Glutaryl-CoA; D-Lysine; Crotonoyl-CoA; L-2-Aminoadipate; 5-Aminopentanamide; (R)-2-Hydroxyglutarate; (3S)-3,6-Diaminohexanoate; (S)-3-Hydroxybutanoyl-CoA; 4-Trimethylammoniobutanal; 4-Trimethylammoniobutanoate; (3S,5S)-3,5-Diaminohexanoate; Procollagen 5-hydroxy-L-lysine; (3S)-3-Hydroxy-N6,N6,N6-trimethyl-L-lysine; Cadaverine; Protein lysine; N6-Acetyl-L-lysine; 5-Acetamidopentanoate; (S)-2-Hydroxyglutarate; 6-Amino-2-oxohexanoate; 5-Oxopentanoate; 5-Phosphooxy-L-lysine; (S)-5-Amino-3-oxohexanoic acid; N6,N6,N6-Trimethyl-L-lysine; D-Lysopine; L-2-Aminoadipate 6-semialdehyde; Delta1-Piperideine-2-carboxylate; 5-(D-Galactosyloxy)-L-lysine-procollagen; (2R,5S)-2,5-Diaminohexanoate; L-3-Aminobutyryl-CoA; Protein N6-methyl-L-lysine; Protein N6,N6-dimethyl-L-lysine; Protein N6,N6,N6-trimethyl-L-lysine; 6-Acetamido-2-oxohexanoate; 2-Amino-5-oxohexanoate; [Dihydrolipoyllysine-residue succinyltransferase] S-glutaryldihydrolipoyllysine; 5-Aminopentanal; Enzyme N6-(lipoyl)lysine; Enzyme N6-(dihydrolipoyl)lysine; L-Hydroxylysine; 4-Carboxy-1-hydroxybutyryl-ThPP

Name of this pathway: Lysine degradation - Rhizobium sp. Kim5
KEGG pathway rhk00310
Class: Metabolism > Amino acid metabolism

Related pathways
- Citrate cycle (TCA cycle); Lysine biosynthesis; Penicillin and cephalosporin biosynthesis; Biotin metabolism
